Hormone signaling - Pituophis catenifer annectens (San Diego gophersnake)
KEGG pathway pcae04081
Organism: Pituophis catenifer annectens (San Diego gophersnake) (Eukaryotes > Animals > Reptiles > Squamata)
Derived from the reference map by orthology, which does not show that the pathway is active here.
Class: Environmental Information Processing > Signaling molecules and interaction

Interactions and regulation (reference wiring, genes placed by orthology)
TRH activates TRHR/139323673 [TRHR].
TRHR/139323673 [TRHR] activates GNA11 group (GNA11, GNB1, GNB2, GNB3, GNB4, GNB5, GNG2, GNG3, GNG4, GNG5, GNG7, GNG8, GNG10, GNG12, GNG13, 139311228 [GNAQ], 139326876 [GNB1]).
GNA11 group activates PLCB2 group (PLCB2, PLCB3, PLCB1, PLCB4).
Urodilatin activates NPR3 and NPR1.
NPR1 activates 3',5'-Cyclic GMP.
3',5'-Cyclic GMP activates PRKG1/PRKG2/139308450 [PRKG2].
NPR3 activates GNAI2 group (GNAI2, GNAI3, GNAO1, GNB1, GNB2, GNB3, GNB4, GNB5, GNG2, GNG3, GNG4, GNG5, GNG7, GNG8, GNG10, GNG12, GNG13, 139326876 [GNB1]).
GNAI2 group inhibits ADCY2 group (ADCY2, ADCY3, ADCY5, ADCY6, ADCY7, ADCY8, ADCY9).
ADCY2 group activates 3',5'-Cyclic AMP.
3',5'-Cyclic AMP activates PRKACA/PRKACB.
139320618 [GNRH] activates 139324129 [GNRHR].
139324129 [GNRHR] activates GNA11 group and GNAS group (GNAS, GNB1, GNB2, GNB3, GNB4, GNB5, GNG2, GNG3, GNG4, GNG5, GNG7, GNG8, GNG10, GNG12, GNG13, 139326876 [GNB1]).
GNAS group activates ADCY2 group.
SSTR2/SSTR3/SSTR5 activates GNAI2 group.
139324774 [NPPC]/139326093 [NPPC] activates NPR2/139310338 [NPR2] and NPR3.
NPR2/139310338 [NPR2] activates 3',5'-Cyclic GMP.
L-Noradrenaline/L-Adrenaline activates ADRA1A/ADRA1D, ADRA2A/139312392 [ADRA2A] and ADRB1/ADRB2/ADRB3.
ADRB1/ADRB2/ADRB3 activates GNAS group and GNAI2 group.
ADRA2A/139312392 [ADRA2A] activates GNAI2 group.
ADRA1A/ADRA1D activates GNA11 group.
HCRTR2 activates GNA11 group and GNAS group.
AGT activates AGTR1 and AGTR2.
AGTR2 activates GNAI2 group.
GNAI2 group activates NOS1.
AGTR1 activates GNA11 group.
Dopamine activates DRD1, DRD2/DRD4 and the complex of DRD1 + DRD2.
DRD2/DRD4 activates GNAI2 group.
DRD1 activates GNAS group.
DRD1 activates GNA11 group.
DRD1 binds DRD2.
139320396 [OXT] activates OXTR.
OXTR activates GNA11 group.
139320339 [AVP] activates AVPR1A/AVPR1B and AVPR2.
AVPR2 activates GNA11 group.
AVPR1A/AVPR1B activates GNAS group.
IGF1/IGF2 activates IGF1R.
IGF1R activates IRS1 group (IRS1, IRS2, IRS4, 139324898 [IRS1]).
IRS1 group activates PIK3CA group (PIK3CA, PIK3CB, PIK3CD, PIK3R1, PIK3R3, PIK3R2, 139324886 [PIK3CA_B_D]).
INS activates INSR.
INSR activates IRS1 group.
GCG activates GCGR/139325344 [GCGR].
GCGR/139325344 [GCGR] activates GNAS group and GNA11 group.
PDYN activates OPRD1 group (OPRD1, OPRK1, OPRM1, OPRL1).
OPRD1 group activates GNA11 group and GNAI2 group.
TSHB/CGA activates TSHR.
TSHR activates GNAS group and GNA11 group.
beta-Endorphin activates OPRD1 group.
GHR activates JAK2.
EPO activates EPOR.
EPOR activates JAK2.
RAMP1 activates GNAS group.
GHSR activates GNAS group and GNA11 group.
FSHB/CGA activates FSHR.
FSHR activates GNAS group.
3',5'-Cyclic AMP activates RAPGEF3/RAPGEF4.
alpha-Melanotropin/beta-Melanotropin/gamma-Melanotropin activates MC2R/MC3R/MC4R.
MC2R/MC3R/MC4R activates GNAS group, GNAI2 group and GNA11 group.
Corticotropin activates MC2R/MC3R/MC4R.
CCKBR activates GNA11 group and GNA12 group (GNA12, GNA13, GNB1, GNB2, GNB3, GNB4, GNB5, GNG2, GNG3, GNG4, GNG5, GNG7, GNG8, GNG10, GNG12, GNG13, 139327005 [GNA13], 139326876 [GNB1]).
GNA12 group activates RHOA/139312876 [RHOA].
GUCY2C activates 3',5'-Cyclic GMP.
CCKAR/CCKBR activates GNA11 group and GNA12 group.
GIPR activates GNAS group.
PRL activates PRLR.
PRLR activates JAK2.
Triiodothyronine activates THRA.
Glucagon-like peptide 1 activates GLP1R.
GLP1R activates GNAS group and GNA11 group.
Triiodothyronine activates ITGAV.
ITGAV activates PLCB2 group and SRC.
Thyroxine activates ITGAV.
MLN activates MLNR.
AMH activates AMHR2.
AMHR2 activates SMAD1 group (SMAD1, SMAD5, SMAD9, 139320828 [SMAD9]).
AMHR2 binds ACVR1/BMPR1A/BMPR1B.
SMAD1 group activates SMAD4.
Estradiol-17beta activates ESR1/ESR2 and GPER1.
GPER1 activates GNAS group.
ESR1/ESR2 activates SRC.
SRC activates PIK3CA group.
ADIPOQ activates ADIPOR1/ADIPOR2.
ADIPOR1/ADIPOR2 activates APPL1.
APPL1 activates STK11.
LEP activates LEPR.
LEPR activates JAK2.
MPL activates JAK2.

Genes
PIK3CA (139317859): phosphatidylinositol-4,5-bisphosphate 3-kinase catalytic subunit alpha/beta/delta [K00922; EC 2.7.1.153]
PIK3CB (139318594): phosphatidylinositol-4,5-bisphosphate 3-kinase catalytic subunit alpha/beta/delta [K00922; EC 2.7.1.153]
139324886: phosphatidylinositol-4,5-bisphosphate 3-kinase catalytic subunit alpha/beta/delta [K00922; EC 2.7.1.153]
PIK3CD (139325942): phosphatidylinositol-4,5-bisphosphate 3-kinase catalytic subunit alpha/beta/delta [K00922; EC 2.7.1.153]
DIO1 (139315221): type I thyroxine 5'-deiodinase [K01562; EC 1.21.99.4]
PIK3R1 (139313302): phosphoinositide-3-kinase regulatory subunit alpha/beta/delta [K02649]
PIK3R3 (139314074): phosphoinositide-3-kinase regulatory subunit alpha/beta/delta [K02649]
PIK3R2 (139316574): phosphoinositide-3-kinase regulatory subunit alpha/beta/delta [K02649]
ADRA1A (139323219): adrenergic receptor alpha-1A [K04135]
ADRA1D (139320377): adrenergic receptor alpha-1D [K04137]
139312392: adrenergic receptor alpha-2A [K04138]
ADRA2A (139318394): adrenergic receptor alpha-2A [K04138]
ADRB1 (139317980): adrenergic receptor beta-1 [K04141]
ADRB2 (139309762): adrenergic receptor beta-2 [K04142]
ADRB3 (139323215): adrenergic receptor beta-3 [K04143]
DRD1 (139309746): dopamine receptor D1 [K04144]
DRD2 (139323318): dopamine receptor D2 [K04145]
DRD4 (139327537): dopamine receptor D4 [K04147]
AGTR1 (139318775): angiotensin II receptor type 1 [K04166]
AGTR2 (139322687): angiotensin II receptor type 2 [K04167]
CCKAR (139320464): cholecystokinin A receptor [K04194]
CCKBR (139317194): cholecystokinin B receptor [K04195]
MC2R (139315907): melanocortin 2 receptor [K04200]
MC3R (139314439): melanocortin 3 receptor [K04201]
MC4R (139316025): melanocortin 4 receptor [K04202]
OPRD1 (139320881): delta-type opioid receptor [K04213]
OPRK1 (139315827): kappa-type opioid receptor [K04214]
OPRM1 (139322570): mu-type opioid receptor [K04215]
OPRL1 (139326836): nociceptin receptor [K04216]
SSTR2 (139310554): somatostatin receptor 2 [K04218]
SSTR3 (139319384): somatostatin receptor 3 [K04219]
SSTR5 (139325255): somatostatin receptor 5 [K04221]
AVPR1A (139319530): arginine vasopressin receptor 1A [K04226]
AVPR1B (139314225): arginine vasopressin receptor 1B [K04227]
AVPR2 (139310909): arginine vasopressin receptor 2 [K04228]
OXTR (139309498): oxytocin receptor [K04229]
HCRTR2 (139325008): hypocretin (orexin) receptor 2 [K04239]
GPER1 (139325304): G-protein coupled estrogen receptor 1 [K04246]
FSHR (139319716): follicle stimulating hormone receptor [K04247]
TSHR (139308061): thyrotropin receptor [K04249]
139324129: gonadotropin-releasing hormone II receptor-like [K04280]
TRHR (139314495): thyrotropin-releasing hormone receptor [K04282]
139323673: thyrotropin-releasing hormone receptor-like [K04282]
GHSR (139318271): growth hormone secretagogue receptor [K04284]
PRKACA (139312536): (RefSeq) cAMP-dependent protein kinase catalytic subunit alpha isoform X1 [K04345; EC 2.7.11.11]
PRKACB (139315170): (RefSeq) cAMP-dependent protein kinase catalytic subunit beta [K04345; EC 2.7.11.11]
GNA12 (139325184): (RefSeq) guanine nucleotide-binding protein subunit alpha-12 [K04346]
GNG12 (139313975): (RefSeq) guanine nucleotide-binding protein G(I)\/G(S)\/G(O) subunit gamma-12 [K04347]
RAPGEF4 (139327180): Rap guanine nucleotide exchange factor 4 [K04351]
JAK2 (139313176): (RefSeq) tyrosine-protein kinase JAK2 isoform X1 [K04447; EC 2.7.10.2]
SMAD4 (139313358): mothers against decapentaplegic homolog 4 [K04501]
RHOA (139312369): (RefSeq) transforming protein RhoA [K04513]
139312876: transforming protein RhoA-like [K04513]
INS (139327558): insulin [K04526]
INSR (139316616): (RefSeq) insulin receptor [K04527; EC 2.7.10.1]
GNAO1 (139323753): (RefSeq) guanine nucleotide-binding protein G(o) subunit alpha [K04534]
GNB1 (139326185): (RefSeq) guanine nucleotide-binding protein G(I)\/G(S)\/G(T) subunit beta-1 [K04536]
139326876: guanine nucleotide-binding protein G(I)\/G(S)\/G(T) subunit beta-1 [K04536]
GNB2 (139324931): (RefSeq) guanine nucleotide-binding protein G(I)\/G(S)\/G(T) subunit beta-2 [K04537]
GNB4 (139318794): (RefSeq) guanine nucleotide-binding protein subunit beta-4 [K04538]
GNB5 (139323920): (RefSeq) guanine nucleotide-binding protein subunit beta-5 [K04539]
GNG3 (139321861): guanine nucleotide-binding protein G(I)/G(S)/G(O) subunit gamma-3 [K04540]
GNG4 (139308745): guanine nucleotide-binding protein G(I)/G(S)/G(O) subunit gamma-4 [K04541]
GNG5 (139313943): (RefSeq) guanine nucleotide-binding protein G(I)\/G(S)\/G(O) subunit gamma-5 [K04542]
GNG7 (139317750): (RefSeq) guanine nucleotide-binding protein G(I)\/G(S)\/G(O) subunit gamma-7 [K04543]
GNG8 (139321102): guanine nucleotide-binding protein G(I)/G(S)/G(O) subunit gamma-8 [K04544]
GNG10 (139313154): guanine nucleotide-binding protein G(I)/G(S)/G(O) subunit gamma-10 [K04545]
GNG13 (139325196): guanine nucleotide-binding protein G(I)/G(S)/G(O) subunit gamma-13 [K04547]
GIPR (139321316): gastric inhibitory polypeptide receptor [K04580]
GLP1R (139321206): glucagon-like peptide 1 receptor [K04581]
GCGR (139312671): glucagon receptor [K04583]
139325344: glucagon receptor [K04583]
GNAI2 (139312366): (RefSeq) guanine nucleotide-binding protein G(i) subunit alpha-2 isoform X1 [K04630]
GNAI3 (139315289): (RefSeq) guanine nucleotide-binding protein G(i) subunit alpha-3 [K04630]
GNAS (139315456): (RefSeq) guanine nucleotide-binding protein G(s) subunit alpha isoform X1 [K04632]
139311228: guanine nucleotide-binding protein G(q) subunit alpha [K04634]
GNA11 (139317428): (RefSeq) guanine nucleotide-binding protein subunit alpha-11 [K04635]
GNA13 (139312711): (RefSeq) guanine nucleotide-binding protein subunit alpha-13 isoform X1 [K04639]
139327005: guanine nucleotide-binding protein subunit alpha-13-like [K04639]
AMH (139308300): anti-mullerian hormone [K04665]
AMHR2 (139310722): (RefSeq) anti-Muellerian hormone type-2 receptor [K04672; EC 2.7.11.30]
BMPR1A (139317807): (RefSeq) bone morphogenetic protein receptor type-1A [K04673; EC 2.7.11.30]
ACVR1 (139315215): (RefSeq) activin receptor type-1 [K04675; EC 2.7.11.30]
SMAD1 (139320367): mothers against decapentaplegic homolog 1 [K04676]
LEPR (139313984): leptin receptor [K05062]
EPOR (139312998): erythropoietin receptor [K05079]
GHR (139313330): growth hormone receptor [K05080]
PRLR (139311500): prolactin receptor [K05081]
MPL (139314103): thrombopoietin receptor [K05082]
IGF1R (139324154): (RefSeq) insulin-like growth factor 1 receptor [K05087; EC 2.7.10.1]
139319243: pro-opiomelanocortin-like [K05228]
139320339: vasotocin-neurophysin VT-like [K05242]
139320396: oxytocin-neurophysin 1 [K05243]
FSHB (139327645): follitropin subunit beta [K05250]
TSHB (139314283): thyrotropin subunit beta [K05251]
139320618: gonadotropin-releasing hormone [K05252]
TRH (139309510): thyrotropin-releasing hormone [K05253]
CRH (139315780): corticotropin-releasing hormone [K05256]
UCN3 (139319748): urocortin 2/3 [K05257]
GCG (139327216): glucagon [K05259]
MLN (139314160): motilin [K05265]
MLNR (139308942): motilin receptor [K05266]
LEP (139319612): leptin [K05424]
EPO (139324949): erythropoietin [K05437]
PRL (139315955): prolactin [K05439]
IGF1 (139319007): insulin-like growth factor 1 [K05459]
THRA (139317679): (RefSeq) thyroid hormone receptor alpha [K05547]
SRC (139314379): (RefSeq) proto-oncogene tyrosine-protein kinase Src [K05704; EC 2.7.10.2]
PLCB2 (139307973): phosphatidylinositol phospholipase C, beta [K05858; EC 3.1.4.11]
PLCB3 (139322196): phosphatidylinositol phospholipase C, beta [K05858; EC 3.1.4.11]
PLCB1 (139326155): phosphatidylinositol phospholipase C, beta [K05858; EC 3.1.4.11]
PLCB4 (139326162): phosphatidylinositol phospholipase C, beta [K05858; EC 3.1.4.11]
ITGAV (139315312): (RefSeq) integrin alpha-V [K06487]
IRS2 (139309163): insulin receptor substrate 2 [K07187]
IRS4 (139322895): insulin receptor substrate 2 [K07187]
ADIPOQ (139318596): adiponectin [K07296]
ADIPOR1 (139310835): adiponectin receptor [K07297]
ADIPOR2 (139319050): adiponectin receptor [K07297]
STK11 (139317359): (RefSeq) serine/threonine-protein kinase STK11 isoform X1 [K07298; EC 2.7.11.1]
PRKG1 (139317875): (RefSeq) cGMP-dependent protein kinase 1 isoform X1 [K07376; EC 2.7.11.12]
GNB3 (139311024): (RefSeq) guanine nucleotide-binding protein G(I)\/G(S)\/G(T) subunit beta-3 [K07825]
GNG2 (139308198): (RefSeq) guanine nucleotide-binding protein G(I)\/G(S)\/G(O) subunit gamma-2 [K07826]
RAPGEF3 (139310778): Rap guanine nucleotide exchange factor 3 [K08014]
ADCY2 (139313689): adenylate cyclase 2 [K08042; EC 4.6.1.1]
ADCY3 (139308586): adenylate cyclase 3 [K08043; EC 4.6.1.1]
ADCY5 (139327288): adenylate cyclase 5 [K08045; EC 4.6.1.1]
ADCY6 (139312783): adenylate cyclase 6 [K08046; EC 4.6.1.1]
ADCY7 (139323343): adenylate cyclase 7 [K08047; EC 4.6.1.1]
ADCY8 (139315622): adenylate cyclase 8 [K08048; EC 4.6.1.1]
ADCY9 (139325331): adenylate cyclase 9 [K08049; EC 4.6.1.1]
SLC16A10 (139308876): MFS transporter, MCT family, solute carrier family 16 (monocarboxylic acid transporters), member 10 [K08187]
RAMP1 (139309075): receptor activity-modifying protein 1 [K08447]
CGA (139324428): glycoprotein hormones alpha chain [K08522]
ESR1 (139308799): (RefSeq) estrogen receptor isoform X1 [K08550]
ESR2 (139308152): (RefSeq) estrogen receptor beta [K08551]
APPL1 (139312292): DCC-interacting protein 13 alpha [K08733]
139319907: solute carrier organic anion transporter family, member 1C [K08747]
AGT (139308761): angiotensinogen [K09821]
GUCY2C (139319369): (RefSeq) guanylyl cyclase C [K12320; EC 4.6.1.2]
NPR1 (139321638): (RefSeq) atrial natriuretic peptide receptor 1 isoform X1 [K12323; EC 4.6.1.2]
139310338: atrial natriuretic peptide receptor 2-like [K12324; EC 4.6.1.2]
NPR2 (139313401): (RefSeq) atrial natriuretic peptide receptor 2 isoform X1 [K12324; EC 4.6.1.2]
NPR3 (139313343): atrial natriuretic peptide clearance receptor [K12325]
139327591: calcitonin [K12332]
139324774: C-type natriuretic peptide-like [K12336]
139326093: C-type natriuretic peptide 1-like [K12336]
NOS1 (139322333): nitric-oxide synthase, brain [K13240; EC 1.14.13.39]
BMPR1B (139320692): (RefSeq) bone morphogenetic protein receptor type-1B [K13578; EC 2.7.11.30]
IGF2 (139309133): insulin-like growth factor 2 [K13769]
SLC40A1 (139311872): solute carrier family 40 (iron-regulated transporter), member 1 [K14685]
HEPHL1 (139316828): hephaestin [K14735; EC 1.16.3.1]
HEPH (139322894): hephaestin [K14735; EC 1.16.3.1]
PDYN (139314561): proenkephalin B (prodynorphin) [K15840]
IRS1 (139318432): insulin receptor substrate 1 [K16172]
139324898: insulin receptor substrate 1 [K16172]
SMAD5 (139312466): mothers against decapentaplegic homolog 5 [K16790]
SMAD9 (139316965): mothers against decapentaplegic homolog 9 [K16791]
139320828: mothers against decapentaplegic homolog 9 [K16791]
DIO2 (139308059): type II thyroxine 5'-deiodinase [K17904; EC 1.21.99.4]
139308450: cGMP-dependent protein kinase 2-like [K19477; EC 2.7.11.12]
PRKG2 (139320024): (RefSeq) cGMP-dependent protein kinase 2 [K19477; EC 2.7.11.12]
UCN (139319052): urocortin [K23142]
